Cell wall organisation > lignin > monolignol conjugation and polymerization > lignin laccase
Manihot esculenta, MapMan bin assignment (MapMan store resource 540)

Identifier: 21.6.2.2
Parent bin: Cell wall organisation > lignin > monolignol conjugation and polymerization

Genes assigned to this bin (13):
LOC110623003, LOC110616958, LOC110620611, LOC110626054, LOC110608534, LOC110619432, LOC110623166, LOC110613251, manes.09g092100, LOC110620488, LOC110617534, LOC110610093, LOC110620649
